A KEGG organism pathway
Organism: Actinoplanes friuliensis (Prokaryotes > Bacteria > Actinomycetota > Actinoplanes)
Derived from the reference map by orthology, which does not show that the pathway is active here.

## Genes
AFR_07670: hypothetical protein [K08300; EC 3.1.26.12]
eno (AFR_05325): enolase [K01689; EC 4.2.1.11]
AFR_22735: phosphopyruvate hydratase [K01689; EC 4.2.1.11]
AFR_35910: polynucleotide phosphorylase/polyadenylase [K00962; EC 2.7.7.8]
AFR_24580: ATP-independent RNA helicase [K05592; EC 5.6.2.7]
AFR_04065: ATP-dependent DNA helicase RecQ [K03654; EC 5.6.2.4]
AFR_11840: RecQ family ATP-dependent DNA helicase [K03654; EC 5.6.2.4]
AFR_31270: putative ATP-dependent DNA helicase [K03654; EC 5.6.2.4]
AFR_19690: ATP-dependent DNA helicase RecQ [K03654; EC 5.6.2.4]
AFR_01140: transcription termination factor Rho [K03628]
AFR_37450: transcription termination factor Rho [K03628]
AFR_35635: putative metal-dependent phosphohydrolase [K18682; EC 3.1.-.-]
AFR_35840: putative hydrolase [K12574; EC 3.1.-.-]
AFR_30340: diphosphate--fructose-6-phosphate 1-phosphotransferase [K00850; EC 2.7.1.11]
dnaK (AFR_00520): molecular chaperone DnaK [K04043]
AFR_25845: hypothetical protein [K04043]
AFR_04920: 60 kDa chaperonin [K04077; EC 5.6.1.7]
groEL (AFR_40885): chaperonin GroEL [K04077; EC 5.6.1.7]
AFR_36670: polyphosphate kinase [K00937; EC 2.7.4.1]
AFR_05455: putative polyphosphate kinase [K22468; EC 2.7.4.34]
AFR_42900: polynucleotide adenylyltransferase/metal dependent phosphohydrolase [K00970; EC 2.7.7.19]

This pathway is RNA degradation - Actinoplanes friuliensis.
KEGG pathway afs03018
Class: Genetic Information Processing > Folding, sorting and degradation

The correct processing, quality control and turnover of cellular RNA molecules are critical to many aspects in the expression of genetic information. In eukaryotes, two major pathways of mRNA decay exist and both pathways are initiated by poly(A) shortening of the mRNA. In the 5' to 3' pathway, this is followed by decapping which then permits the 5' to 3' exonucleolytic degradation of transcripts. In the 3' to 5' pathway, the exosome, a large multisubunit complex, plays a key role. The exosome exists in archaeal cells, too. In bacteria, endoribonuclease E, a key enzyme involved in RNA decay and processing, organizes a protein complex called degradosome. RNase E or R interacts with the phosphate-dependent exoribonuclease polynucleotide phosphorylase, DEAD-box helicases, and additional factors in the RNA-degrading complex.
